Siroheme biosynthesis in Deinococcus marmoris

Class: Porphyrin-containing compound metabolism. Proteins placed by automatic annotation (unreviewed entries).

Sub-pathway: sirohydrochlorin from precorrin-2
Step 1 of 1: precorrin-2 dehydrogenase (EC 1.3.1.76). Genes: BOO71_0007705 (A0A1U7NY11)
  precorrin-2 + NAD(+) = sirohydrochlorin + NADH + 2 H(+) [RHEA:15613]
